Amino acid metabolism > biosynthesis > shikimate family
Saccharum spontaneum, MapMan bin assignment (PLAZA 5.0)

Identifier: 4.1.5
Parent bin: Amino acid metabolism > biosynthesis
Child terms with annotated genes: Amino acid metabolism > biosynthesis > shikimate family > shikimate pathway (41); Amino acid metabolism > biosynthesis > shikimate family > phenylalanine and tyrosine (36); Amino acid metabolism > biosynthesis > shikimate family > tryptophan (56)

Amino acid metabolism > biosynthesis > shikimate family > shikimate pathway (41):
- Sspon.01G0011400-1A
- Sspon.01G0014750-1A
- Sspon.01G0014750-1P
- Sspon.01G0014750-2C
- Sspon.01G0014750-3D
- Sspon.01G0039980-1B
- Sspon.01G0039980-1P
- Sspon.01G0039980-2C
- Sspon.01G0039980-2P
- Sspon.01G0039980-3P
- Sspon.01G0039990-2C
- Sspon.01G0060040-1D
- Sspon.02G0009080-1A
- Sspon.02G0009080-2B
- Sspon.02G0009080-3C
- Sspon.02G0009080-4D
- Sspon.02G0028010-1A
- Sspon.02G0028010-2B
- Sspon.02G0028010-3C
- Sspon.02G0028010-4D
- Sspon.02G0028950-1A
- Sspon.02G0028950-2B
- Sspon.02G0028950-3C
- Sspon.02G0028950-4D
- Sspon.02G0044080-1B
- Sspon.03G0033870-1B
- Sspon.03G0033870-1T
- Sspon.04G0003400-1A
- Sspon.04G0003400-2C
- Sspon.04G0003400-3D
- Sspon.05G0022480-1P
- Sspon.05G0022480-2D
- Sspon.06G0000380-1A
- Sspon.06G0000380-2B
- Sspon.06G0000380-3C
- Sspon.08G0011270-1A
- Sspon.08G0011270-2B
- Sspon.08G0011270-3C
- Sspon.08G0016210-1A
- Sspon.08G0016210-2B
- Sspon.08G0016210-3D

Amino acid metabolism > biosynthesis > shikimate family > phenylalanine and tyrosine (36):
Sspon.04G0016890-2B, Sspon.01G0040850-1P, Sspon.08G0001800-1A, Sspon.08G0007790-1T, Sspon.03G0005810-1P, Sspon.08G0007790-2B, Sspon.01G0040850-2C, Sspon.02G0018890-4D, Sspon.03G0005810-2B, Sspon.06G0005600-3C, Sspon.08G0001800-2B, Sspon.04G0016890-3C, Sspon.02G0018890-3C, Sspon.02G0018890-2B, Sspon.05G0012090-4D, Sspon.04G0016890-1A, Sspon.03G0005810-3C, Sspon.02G0018890-1A, Sspon.05G0012090-1A, Sspon.01G0029320-1A, Sspon.08G0029100-1D, Sspon.01G0040850-1B, Sspon.03G0005810-4D, Sspon.01G0052390-1C, Sspon.05G0012090-3C,
Sspon.08G0001800-1T, Sspon.08G0001800-1P, Sspon.06G0005600-1A, Sspon.06G0005600-4D, Sspon.05G0012090-2B, Sspon.01G0052390-2D, Sspon.06G0005600-2B, Sspon.08G0007790-1A, Sspon.04G0016890-4D, Sspon.08G0001800-3C, Sspon.03G0005810-1A

Amino acid metabolism > biosynthesis > shikimate family > tryptophan (56):
Sspon.01G0007010-2C, Sspon.02G0039200-1B, Sspon.06G0011870-3C, Sspon.05G0009470-3C, Sspon.06G0011870-1A, Sspon.01G0001540-1P, Sspon.01G0001540-4D, Sspon.04G0012680-1P, Sspon.04G0012680-3D, Sspon.01G0007010-1A, Sspon.01G0049020-1P, Sspon.06G0011870-4D, Sspon.01G0049020-2D, Sspon.02G0023360-4D, Sspon.08G0008350-1T, Sspon.01G0047900-1B, Sspon.02G0023360-2B, Sspon.01G0001540-1A, Sspon.01G0007030-1A, Sspon.06G0008530-3C, Sspon.01G0062140-1P, Sspon.01G0001540-3C, Sspon.05G0009470-2B, Sspon.06G0011870-2B, Sspon.08G0008350-1A,
Sspon.02G0023360-3C, Sspon.05G0009470-1A, Sspon.04G0012360-2C, Sspon.01G0049020-1B, Sspon.04G0012360-3D, Sspon.04G0012360-1T, Sspon.06G0008530-2B, Sspon.02G0023360-1A, Sspon.05G0009740-3C, Sspon.05G0009470-4D, Sspon.02G0017140-2B, Sspon.02G0017140-3C, Sspon.01G0007010-1P, Sspon.02G0017140-1P, Sspon.06G0008530-4D, Sspon.05G0009470-1P, Sspon.06G0008530-1A, Sspon.05G0009740-1A, Sspon.08G0008350-2C, Sspon.01G0062140-1D, Sspon.01G0027110-1A, Sspon.04G0012680-1A, Sspon.08G0008340-2B, Sspon.04G0012360-1A, Sspon.05G0009740-4D,
Sspon.04G0012680-2B, Sspon.05G0009560-1A, Sspon.02G0017140-1A, Sspon.01G0047900-2D, Sspon.05G0009740-2B, Sspon.01G0027110-1P
